AGORA2 Porphyromonas uenonis DSM 23387: Heme synthesis
Organism: Porphyromonas uenonis DSM 23387
3 reactions and 3 genes.
Reactions are grouped by the subsystem they have in other AGORA2 strains.

1. Coproporphyrinogen Oxidase (O2 Required), EC 1.3.3.3
   Coproporphyrinogen III + 2 proton + O2 → 2 Carbon dioxide + 2 Water + Protoporphyrinogen IX  (cytoplasm)
   Genes: g.242244.CDS.947
   Rhea 18260; KEGG R03220; MetaNetX MNXR96880

2. protoporphyrin hydrolase, EC 1.3.3.4
   3 O2 + 2 Protoporphyrinogen IX → 6 Water + 2 Protoporphyrin  (cytoplasm)
   Genes: g.242244.CDS.1430
   MetaNetX MNXR69777

3. Ferrochelatase, Cytosol
   Fe2+ + Protoporphyrin → 2 proton + Protoheme  (cytoplasm)
   Genes: g.242244.CDS.1671
   MetaNetX MNXR70157

Genes: g.242244.CDS.947, g.242244.CDS.1671, g.242244.CDS.1430